Amino sugar and nucleotide sugar metabolism - Aeromonas schubertii
KEGG pathway asr00520
Organism: Aeromonas schubertii (Prokaryotes > Bacteria > other Gammaproteobacteria > Aeromonas)
Derived from the reference map by orthology, which does not show that the pathway is active here.
Class: Metabolism > Carbohydrate metabolism

UDP-MurNAc biosynthesis, Fru-6P => UDP-MurNAc (module M00995, complete in this genome):
1. D-Fructose 6-phosphate => D-Glucosamine 6-phosphate. L-Glutamine + D-Fructose 6-phosphate <=> L-Glutamate + D-Glucosamine 6-phosphate (R00768, EC 2.6.1.16). Catalysed by glutamine---fructose-6-phosphate transaminase (isomerizing): glmS (WL1483_4184).
2. D-Glucosamine 6-phosphate <=> alpha-D-Glucosamine 1-phosphate. alpha-D-Glucosamine 1-phosphate <=> D-Glucosamine 6-phosphate (R02060, EC 5.4.2.10). Catalysed by phosphoglucosamine mutase: glmM (WL1483_4300).
3. alpha-D-Glucosamine 1-phosphate => N-Acetyl-alpha-D-glucosamine 1-phosphate. Acetyl-CoA + alpha-D-Glucosamine 1-phosphate <=> CoA + N-Acetyl-alpha-D-glucosamine 1-phosphate (R05332, EC 2.3.1.157). Catalysed by bifunctional UDP-N-acetylglucosamine pyrophosphorylase / glucosamine-1-phosphate N-acetyltransferase: glmU (WL1483_3711).
4. N-Acetyl-alpha-D-glucosamine 1-phosphate => UDP-N-acetyl-alpha-D-glucosamine. UTP + N-Acetyl-alpha-D-glucosamine 1-phosphate <=> Diphosphate + UDP-N-acetyl-alpha-D-glucosamine (R00416, EC 2.7.7.23). Catalysed by bifunctional UDP-N-acetylglucosamine pyrophosphorylase / glucosamine-1-phosphate N-acetyltransferase: glmU.
5. UDP-N-acetyl-alpha-D-glucosamine => UDP-N-acetyl-3-(1-carboxyvinyl)-D-glucosamine. Phosphoenolpyruvate + UDP-N-acetyl-alpha-D-glucosamine <=> UDP-N-acetyl-3-(1-carboxyvinyl)-D-glucosamine + Orthophosphate (R00660, EC 2.5.1.7). Catalysed by UDP-N-acetylglucosamine 1-carboxyvinyltransferase: murA (WL1483_3107).
6. UDP-N-acetyl-3-(1-carboxyvinyl)-D-glucosamine => UDP-N-acetylmuramate. UDP-N-acetylmuramate + NAD+ <=> UDP-N-acetyl-3-(1-carboxyvinyl)-D-glucosamine + NADH + H+ (R03191, EC 1.3.1.98). Catalysed by UDP-N-acetylmuramate dehydrogenase: murB (WL1483_309). Alternatively: UDP-N-acetylmuramate + NADP+ <=> UDP-N-acetyl-3-(1-carboxyvinyl)-D-glucosamine + NADPH + H+ (R03192, EC 1.3.1.98). Catalysed by UDP-N-acetylmuramate dehydrogenase: murB.

UDP-Glc biosynthesis, Glc => UDP-Glc (module M00549, complete in this genome):
1. alpha-D-Glucose => alpha-D-Glucose 6-phosphate. ATP + alpha-D-Glucose <=> ADP + alpha-D-Glucose 6-phosphate (R01786, EC 2.7.1.2). Catalysed by glucokinase: glk (WL1483_2442). Alternatively: Polyphosphate + alpha-D-Glucose <=> Polyphosphate + alpha-D-Glucose 6-phosphate (R02189, EC 2.7.1.63). Catalysed by polyphosphate glucokinase: ppgK (WL1483_3049).
2. alpha-D-Glucose 6-phosphate <=> D-Glucose 1-phosphate. D-Glucose 1-phosphate <=> alpha-D-Glucose 6-phosphate (R00959, EC 5.4.2.2). Catalysed by phosphoglucomutase: pgm (WL1483_1049).
3. D-Glucose 1-phosphate <=> UDP-glucose. UTP + D-Glucose 1-phosphate <=> Diphosphate + UDP-glucose (R00289, EC 2.7.7.9). Catalysed by UTP--glucose-1-phosphate uridylyltransferase: galU (WL1483_2682).

UDP-MurNAc biosynthesis, anhMurNAc => UDP-MurNAc (module M00996, complete in this genome):
1. 1,6-Anhydro-N-acetyl-beta-muramate => N-Acetylmuramic acid 6-phosphate. ATP + 1,6-Anhydro-N-acetyl-beta-muramate + H2O <=> ADP + N-Acetylmuramic acid 6-phosphate (R12755, EC 2.7.1.170). Catalysed by anhydro-N-acetylmuramic acid kinase: anmK (WL1483_1086).
2. N-Acetylmuramic acid 6-phosphate => N-Acetylmuramate. N-Acetylmuramic acid 6-phosphate + H2O <=> N-Acetylmuramate + Orthophosphate (R11785, EC 3.1.3.105). Catalysed by N-acetyl-D-muramate 6-phosphate phosphatase: gph (WL1483_1320).
3. N-Acetylmuramate => N-Acetylmuramic acid alpha-1-phosphate. N-Acetylmuramate + ATP <=> N-Acetylmuramic acid alpha-1-phosphate + ADP (R11024, EC 2.7.1.221). Catalysed by N-acetylmuramate 1-kinase: WL1483_3237.
4. N-Acetylmuramic acid alpha-1-phosphate => UDP-N-acetylmuramate. N-Acetylmuramic acid alpha-1-phosphate + UTP <=> UDP-N-acetylmuramate + Diphosphate (R11025, EC 2.7.7.99). Catalysed by N-acetyl-alpha-D-muramate 1-phosphate uridylyltransferase: WL1483_1299.

UDP-Gal biosynthesis, Gal => UDP-Gal (module M00554, complete in this genome):
1. alpha-D-Galactose => alpha-D-Galactose 1-phosphate. ATP + alpha-D-Galactose <=> ADP + alpha-D-Galactose 1-phosphate (R01092, EC 2.7.1.6). Catalysed by galactokinase: galK (WL1483_3653).
2. alpha-D-Galactose 1-phosphate <=> UDP-alpha-D-galactose. UDP-glucose + alpha-D-Galactose 1-phosphate <=> D-Glucose 1-phosphate + UDP-alpha-D-galactose (R00955, EC 2.7.7.12). Catalysed by UDPglucose--hexose-1-phosphate uridylyltransferase: galT (WL1483_3664).

UDP-Galf biosynthesis, UDP-Glc => UDP-Galf (module M01004, complete in this genome):
1. UDP-glucose <=> UDP-alpha-D-galactose (R00291, EC 5.1.3.2). Catalysed by UDP-glucose 4-epimerase: galE (WL1483_4055), galE (WL1483_1057).
2. UDP-alpha-D-galactose <=> UDP-alpha-D-galactofuranose (R00505, EC 5.4.99.9). Catalysed by UDP-galactopyranose mutase: WL1483_522.

Further reactions:
- UDP-glucose => UDP-glucuronate. UDP-glucose + H2O + 2 NAD+ <=> UDP-glucuronate + 2 NADH + 2 H+ (R00286, EC 1.1.1.22). Catalysed by UDPglucose 6-dehydrogenase: udg (WL1483_1988).
- N-Acetyl-D-glucosamine => N-Acetyl-D-glucosamine 6-phosphate. ATP + N-Acetyl-D-glucosamine <=> ADP + N-Acetyl-D-glucosamine 6-phosphate (R01201, EC 2.7.1.59). Catalysed by N-acetylglucosamine kinase: nagK (WL1483_2445).
- D-Fructose 6-phosphate <=> D-Mannose 6-phosphate. D-Mannose 6-phosphate <=> D-Fructose 6-phosphate (R00772, EC 5.3.1.8). Catalysed by mannose-6-phosphate isomerase: manA (WL1483_1378).
- D-Glucosamine 6-phosphate => D-Fructose 6-phosphate. D-Glucosamine 6-phosphate + H2O <=> D-Fructose 6-phosphate + Ammonia (R00765, EC 3.5.99.6). Catalysed by glucosamine-6-phosphate deaminase: nagB (WL1483_2485).
- Chitin => N-Acetyl-D-glucosamine. Chitin + H2O <=> N-Acetyl-D-glucosamine + Chitin (R01206, EC 3.2.1.14). Catalysed by chitinase: chiA (WL1483_564); bifunctional chitinase/lysozyme: chiA (WL1483_4007).
- N-Acetyl-D-glucosamine 6-phosphate => D-Glucosamine 6-phosphate. N-Acetyl-D-glucosamine 6-phosphate + H2O <=> D-Glucosamine 6-phosphate + Acetate (R02059, EC 3.5.1.25). Catalysed by N-acetylglucosamine-6-phosphate deacetylase: nagA (WL1483_3181).
- N-Acetyl-D-glucosamine => N-Acetyl-D-glucosamine 6-phosphate. Protein N(pi)-phospho-L-histidine + N-Acetyl-D-glucosamine <=> Protein histidine + N-Acetyl-D-glucosamine 6-phosphate (R05199, EC 2.7.1.193). Catalysed by sugar PTS system EIIA component: crr (WL1483_2319); N-acetylglucosamine PTS system EIICBA or EIICB component: nagE (WL1483_3906), WL1483_1883.
- N-Acetyl-D-glucosamine => N-Acetyl-alpha-D-glucosamine 1-phosphate. N-Acetyl-D-glucosamine + ATP <=> N-Acetyl-alpha-D-glucosamine 1-phosphate + ADP (R08968, EC 2.7.1.162, 2.7.1.-). Catalysed by N-acetylmuramate 1-kinase: WL1483_3237.
- D-Glucosamine => D-Glucosamine 6-phosphate. ATP + D-Glucosamine <=> ADP + D-Glucosamine 6-phosphate (R01961, EC 2.7.1.8). Catalysed by glucosamine kinase: gspK (WL1483_83).
- Chitin => Chitobiose. Chitin + H2O <=> Chitobiose + Chitin (R02334, EC 3.2.1.14). Catalysed by chitinase: chiA; bifunctional chitinase/lysozyme: chiA.
- Chitobiose => N-Acetyl-D-glucosamine. Chitobiose + H2O <=> 2 N-Acetyl-D-glucosamine (R00022, EC 3.2.1.52). Catalysed by hexosaminidase: WL1483_693, chb (WL1483_3833).
- N-Acetylmuramate => N-Acetylmuramic acid 6-phosphate. N-Acetylmuramate + Protein N(pi)-phospho-L-histidine <=> N-Acetylmuramic acid 6-phosphate + Protein histidine (R08559, EC 2.7.1.192). Catalysed by sugar PTS system EIIA component: crr.
- alpha-D-Glucose 6-phosphate <=> beta-D-Fructose 6-phosphate (R02740, EC 5.3.1.9). Catalysed by glucose-6-phosphate isomerase: pgi (WL1483_1037).
- alpha-D-Glucose 6-phosphate <=> D-Fructose 6-phosphate (R13199, EC 5.3.1.9). Catalysed by glucose-6-phosphate isomerase: pgi.
- D-Glucose 1-phosphate <=> ADP-glucose. ATP + D-Glucose 1-phosphate <=> Diphosphate + ADP-glucose (R00948, EC 2.7.7.27). Catalysed by glucose-1-phosphate adenylyltransferase: glgC1 (WL1483_2172), glgC (WL1483_3254).
- UDP-L-arabinose <=> UDP-L-arabinofuranose (R09009, EC 5.4.99.9). Catalysed by UDP-galactopyranose mutase: WL1483_522.
- D-Fructose => D-Fructose 6-phosphate. ATP + D-Fructose <=> ADP + D-Fructose 6-phosphate (R00760, EC 2.7.1.4). Catalysed by fructokinase: mak (WL1483_2294).
- D-Glucose => alpha-D-Glucose 6-phosphate. Protein N(pi)-phospho-L-histidine + D-Glucose <=> Protein histidine + alpha-D-Glucose 6-phosphate (R02738, EC 2.7.1.199). Catalysed by sugar PTS system EIIA component: crr; glucose PTS system EIICB or EIICBA component: ptsG (WL1483_512); maltose/glucose PTS system EIICB component: malX (WL1483_1649).

Other genes on the map:
- pseB (WL1483_3667): lipopolysaccharide O-Ag biosynthesis protein FlmA [K15894; EC 4.2.1.115]
- WL1483_1145: FlmD protein [K15897; EC 3.6.1.57]
- pseF (WL1483_1130): NeuA protein [K15899; EC 2.7.7.81]
- arnA (WL1483_257): bifunctional UDP-glucuronic acid decarboxylase/UDP-4-amino-4-deoxy-L-arabinose formyltransferase [K10011; EC 2.1.2.13, 1.1.1.305]
- arnB (WL1483_2713): UDP-4-amino-4-deoxy-L-arabinose-oxoglutarate aminotransferase [K07806; EC 2.6.1.87]
- arnC (WL1483_3200): UDP phosphate 4-deoxy-4-formamido-L-arabinose transferase [K10012; EC 2.4.2.53]
- arnD (WL1483_926): 4-deoxy-4-formamido-L-arabinose-phospho-UDP deformylase [K13014; EC 3.5.1.-]

Compounds on the reference map, across all species:
UDP-glucose; D-Glucose; UDP-N-acetyl-alpha-D-glucosamine; UDP-alpha-D-galactose; D-Fructose 6-phosphate; D-Fructose; GDP-mannose; D-Glucose 1-phosphate; CMP-N-acetylneuraminate; N-Acetyl-D-glucosamine; D-Mannose; UDP-glucuronate; D-Xylose; UDP-D-xylose; D-Glucuronate; UDP-N-acetyl-D-galactosamine; D-Arabinose; L-Arabinose; alpha-D-Glucose; N-Acetylneuraminate; D-Mannose 6-phosphate; GDP-L-fucose; D-Glucosamine; D-Galacturonate; D-Glucosamine 6-phosphate; N-Acetyl-D-glucosamine 6-phosphate; GDP-glucose; alpha-D-Galactose 1-phosphate; Chitin; ADP-glucose; CDP-glucose; UDP-D-galacturonate; D-Mannose 1-phosphate; N-Acetyl-D-mannosamine; alpha-D-Glucose 6-phosphate; Pectin; Chitosan; UDP-L-arabinose; GDP-D-mannuronate; alpha-D-Galactose; Ferricytochrome b5; Ferrocytochrome b5; L-Fucose; UDP-N-acetylmuramate; N-Acetyl-D-galactosamine; UDP-N-acetyl-D-mannosamine; CDP-4-dehydro-6-deoxy-D-glucose; GDP-4-dehydro-6-deoxy-D-mannose; UDP-apiose; Chitobiose; CDP-abequose; UDP-L-rhamnose; GDP-L-galactose; 1,4-beta-D-Xylan; Arabinan; N-Acetylmuramate; GDP-6-deoxy-D-talose; L-Fucose 1-phosphate; GDP-6-deoxy-D-mannose; N-Glycoloyl-neuraminate; CDP-3,6-dideoxy-D-glucose; CDP-3,6-dideoxy-D-mannose; CMP-N-glycoloylneuraminate; UDP-alpha-D-galactofuranose; beta-L-Arabinose 1-phosphate; 1-Phospho-alpha-D-galacturonate; UDP-4-dehydro-6-deoxy-D-glucose; N-Acetyl-D-mannosamine 6-phosphate; CDP-4-dehydro-3,6-dideoxy-D-glucose; N-Acetyl-alpha-D-glucosamine 1-phosphate; UDP-N-acetyl-2-amino-2-deoxy-D-glucuronate; UDP-2-acetamido-4-dehydro-2,6-dideoxyglucose; UDP-2-acetamido-4-amino-2,4,6-trideoxy-alpha-D-glucose; UDP-N-acetyl-3-(1-carboxyvinyl)-D-glucosamine; D-Glucuronate 1-phosphate; D-Glucosaminide; alpha-D-Glucosamine 1-phosphate; UDP-N-acetyl-D-mannosaminouronate; N-Acetylneuraminate 9-phosphate; D-Galactosamine 6-phosphate; UDP-6-sulfoquinovose; UDP-N-acetyl-D-galactosaminuronic acid; GDP-L-gulose; UDP-L-Ara4N; UDP-L-Ara4FN; UDP-L-Ara4O; Undecaprenyl phosphate alpha-L-Ara4FN; Undecaprenyl phosphate alpha-L-Ara4N; alpha-D-Arabinopyranose 1-phosphate; N-Acetylmuramic acid 6-phosphate; GDP-D-arabinopyranose; CDP-4-dehydro-3,6-dideoxy-D-glucose epimer; CDP-ascarylose; UDP-4-keto-rhamnose; N-Acetyl-alpha-D-galactosamine 1-phosphate; UDP-L-arabinofuranose; UDP-2,3-diacetamido-2,3-dideoxy-alpha-D-glucuronate; UDP-2,3-diacetamido-2,3-dideoxy-alpha-D-mannuronate; 1,6-Anhydro-N-acetyl-beta-muramate; UDP-2-acetamido-2,6-dideoxy-beta-L-arabino-hexos-4-ulose; UDP-4-amino-4,6-dideoxy-N-acetyl-beta-L-altrosamine; UDP-2,4-bis(acetamido)-2,4,6-trideoxy-beta-L-altropyranose; 2,4-Bis(acetamido)-2,4,6-trideoxy-beta-L-altropyranose; Pseudaminic acid; CMP-pseudaminic acid; UDP-N,N'-diacetylbacillosamine; UDP-2-acetamido-3-amino-2,3-dideoxy-alpha-D-glucuronate; UDP-2-acetamido-2-deoxy-alpha-D-ribo-hex-3-uluronate; N,N'-Diacetyllegionaminate; CMP-N,N'-diacetyllegionaminate; 2,4-Diacetamido-2,4,6-trideoxy-D-mannopyranose; GDP-4-amino-4,6-dideoxy-alpha-D-mannose; GDP-4-acetamido-4,6-dideoxy-alpha-D-mannose; 3-Deoxy-D-glycero-D-galacto-non-2-ulopyranosonate; N-Acetylmuramic acid alpha-1-phosphate; 3-Deoxy-D-glycero-D-galacto-non-2-ulopyranosonate 9-phosphate; CMP-3-deoxy-D-glycero-D-galacto-non-2-ulopyranosonate; alpha-D-Galactosamine 1-phosphate

Modules complete in this genome:
- UDP-Glc biosynthesis, Glc => UDP-Glc (M00549)
- UDP-Gal biosynthesis, Gal => UDP-Gal (M00554)
- UDP-GlcNAc biosynthesis, prokaryotes, Fru-6P => UDP-GlcNAc (M00909)
- UDP-MurNAc biosynthesis, Fru-6P => UDP-MurNAc (M00995)
- UDP-MurNAc biosynthesis, anhMurNAc => UDP-MurNAc (M00996)
- UDP-Galf biosynthesis, UDP-Glc => UDP-Galf (M01004)

Related pathways:
- Glycolysis / Gluconeogenesis; Pentose and glucuronate interconversions; Fructose and mannose metabolism; Galactose metabolism; Ascorbate and aldarate metabolism; Starch and sucrose metabolism; Polyketide sugar unit biosynthesis; Acarbose and validamycin biosynthesis; Lipopolysaccharide biosynthesis; Peptidoglycan biosynthesis
